Organism: Aethionema arabicum
Source: PlantRegMap
Method: promoter motif matches that lie in conserved elements or pass the FunTFBS conservation filter

Targets with a functional binding site (FunTFBS) (655):
AA100G00006 AA100G00008 AA1029G00003 AA102G00028 AA102G00043 AA102G00099 AA102G00159 AA102G00185 AA102G00246 AA102G00298 AA102G00302 AA105G00023 AA10G00012 AA10G00016 AA10G00078 AA10G00083 AA10G00100 AA10G00118 AA10G00138 AA10G00167 AA10G00208 AA10G00231 AA10G00232 AA10G00242 AA10G00291
AA10G00305 AA10G00352 AA10G00440 AA10G00470 AA10G00473 AA111G00007 AA112G00007 AA114G00003 AA118G00043 AA119G00014 AA11G00004 AA11G00021 AA11G00042 AA11G00098 AA121G00007 AA123G00055 AA123G00061 AA123G00066 AA123G00077 AA123G00104 AA123G00158 AA12G00109 AA12G00167 AA12G00201 AA131G00008
AA131G00062 AA1332G00002 AA134G00014 AA134G00022 AA134G00027 AA13G00019 AA13G00050 AA13G00068 AA13G00124 AA13G00137 AA14G00007 AA14G00037 AA157G00001 AA15G00099 AA15G00140 AA15G00239 AA15G00240 AA15G00241 AA15G00242 AA15G00243 AA15G00244 AA15G00245 AA15G00246 AA15G00247 AA168G00019
AA169G00012 AA16G00004 AA16G00024 AA16G00049 AA179G00003 AA17G00026 AA17G00027 AA17G00114 AA188G00005 AA189G00002 AA18G00075 AA18G00155 AA198G00003 AA198G00004 AA198G00018 AA198G00024 AA19G00003 AA19G00004 AA19G00033 AA19G00054 AA19G00068 AA19G00116 AA19G00159 AA19G00184 AA19G00223
AA19G00254 AA19G00258 AA19G00274 AA19G00307 AA19G00371 AA19G00406 AA19G00471 AA19G00483 AA19G00489 AA1G00109 AA1G00110 AA1G00148 AA1G00157 AA1G00164 AA204G00002 AA209G00005 AA20G00013 AA20G00072 AA20G00075 AA20G00088 AA21G00032 AA21G00042 AA21G00104 AA21G00163 AA21G00223
AA21G00246 AA21G00268 AA21G00295 AA21G00353 AA21G00459 AA21G00562 AA222G00002 AA22G00076 AA23G00049 AA24G00028 AA24G00037 AA24G00040 AA250G00005 AA252G00004 AA25G00026 AA25G00042 AA25G00086 AA25G00099 AA25G00104 AA25G00146 AA25G00147 AA25G00166 AA26G00044 AA26G00080 AA26G00139
AA26G00172 AA26G00337 AA26G00387 AA26G00388 AA26G00393 AA26G00416 AA26G00438 AA26G00503 AA26G00516 AA26G00560 AA26G00566 AA26G00571 AA26G00584 AA26G00585 AA26G00586 AA26G00604 AA26G00609 AA26G00633 AA26G00644 AA26G00647 AA26G00747 AA26G00769 AA26G00771 AA26G00785 AA26G00824
AA273G00001 AA27G00005 AA27G00020 AA27G00022 AA27G00036 AA284G00005 AA28G00015 AA295G00001 AA29G00007 AA29G00042 AA29G00092 AA29G00093 AA29G00108 AA29G00114 AA29G00164 AA29G00165 AA29G00204 AA29G00210 AA29G00242 AA29G00258 AA29G00278 AA2G00066 AA2G00072 AA2G00152 AA2G00187
AA30G00020 AA30G00028 AA30G00071 AA30G00072 AA30G00111 AA30G00127 AA30G00237 AA30G00254 AA30G00278 AA30G00285 AA30G00338 AA30G00339 AA31G00010 AA31G00037 AA31G00102 AA31G00103 AA31G00113 AA31G00125 AA31G00142 AA31G00165 AA31G00185 AA31G00270 AA31G00344 AA31G00346 AA31G00352
AA31G00368 AA31G00429 AA31G00432 AA31G00448 AA31G00473 AA31G00510 AA31G00551 AA31G00554 AA31G00581 AA31G00603 AA31G00615 AA31G00620 AA31G00645 AA31G00648 AA31G00658 AA31G00674 AA31G00755 AA31G00756 AA31G00773 AA31G00774 AA31G00789 AA31G00792 AA31G00796 AA31G00797 AA31G00801
AA31G00846 AA32G00013 AA32G00100 AA32G00112 AA32G00187 AA32G00198 AA32G00199 AA32G00236 AA32G00246 AA32G00247 AA32G00251 AA32G00308 AA32G00326 AA32G00358 AA32G00383 AA32G00401 AA32G00408 AA32G00428 AA32G00456 AA32G00504 AA32G00512 AA32G00526 AA32G00550 AA32G00561 AA32G00594
AA32G00609 AA32G00617 AA32G00622 AA32G00655 AA32G00659 AA32G00750 AA32G00836 AA32G00855 AA32G00870 AA32G00883 AA32G00916 AA32G00936 AA32G00938 AA32G00965 AA32G01015 AA32G01017 AA32G01077 AA32G01166 AA32G01173 AA32G01181 AA32G01182 AA33G00034 AA33G00035 AA33G00053 AA33G00054
AA33G00058 AA33G00076 AA33G00080 AA33G00086 AA33G00131 AA33G00136 AA33G00137 AA33G00184 AA33G00218 AA33G00226 AA33G00267 AA33G00280 AA33G00301 AA33G00346 AA34G00044 AA35G00005 AA35G00015 AA35G00045 AA36G00008 AA36G00061 AA370G00002 AA37G00091 AA37G00092 AA37G00105 AA37G00124
AA38G00036 AA38G00048 AA38G00075 AA399G00002 AA39G00032 AA39G00070 AA39G00072 AA39G00087 AA39G00124 AA39G00159 AA39G00193 AA39G00283 AA39G00347 AA39G00367 AA39G00368 AA39G00379 AA39G00405 AA39G00435 AA39G00442 AA39G00462 AA39G00463 AA39G00524 AA39G00548 AA39G00617 AA39G00653
AA39G00658 AA39G00669 AA39G00763 AA39G00816 AA3G00017 AA3G00076 AA3G00085 AA3G00103 AA3G00107 AA3G00142 AA3G00161 AA3G00169 AA3G00317 AA40G00044 AA40G00055 AA40G00090 AA40G00093 AA40G00190 AA40G00216 AA40G00218 AA40G00262 AA40G00289 AA40G00292 AA40G00359 AA40G00412
AA40G00413 AA40G00484 AA40G00586 AA40G00597 AA40G00650 AA40G00652 AA40G00668 AA42G00050 AA43G00077 AA43G00087 AA43G00088 AA44G00025 AA44G00140 AA44G00144 AA44G00145 AA44G00182 AA44G00200 AA44G00201 AA44G00211 AA44G00242 AA44G00275 AA44G00311 AA44G00334 AA44G00359 AA44G00377
AA44G00404 AA44G00428 AA44G00435 AA44G00439 AA44G00473 AA44G00477 AA44G00489 AA44G00505 AA44G00516 AA44G00585 AA44G00589 AA44G00628 AA44G00646 AA45G00033 AA46G00012 AA46G00047 AA46G00113 AA46G00122 AA46G00206 AA46G00207 AA46G00213 AA4G00026 AA4G00045 AA4G00061 AA4G00062
AA4G00122 AA4G00130 AA4G00142 AA4G00166 AA4G00169 AA4G00241 AA4G00248 AA4G00266 AA4G00271 AA4G00280 AA4G00319 AA50G00012 AA529G00004 AA52G00054 AA53G00001 AA53G00005 AA53G00216 AA53G00223 AA53G00240 AA53G00255 AA53G00290 AA53G00357 AA53G00362 AA53G00363 AA53G00406
AA53G00407 AA53G00417 AA53G00418 AA53G00443 AA53G00445 AA53G00463 AA53G00605 AA53G00624 AA53G00648 AA53G00684 AA53G00696 AA53G00728 AA53G00729 AA53G00739 AA53G00756 AA53G00847 AA53G00874 AA53G00876 AA53G00877 AA53G00879 AA53G00962 AA53G00963 AA53G00966 AA53G00967 AA53G01025
AA53G01030 AA53G01074 AA53G01138 AA53G01209 AA53G01278 AA53G01279 AA53G01280 AA53G01323 AA53G01395 AA54G00050 AA54G00051 AA54G00096 AA54G00100 AA54G00181 AA54G00256 AA54G00355 AA55G00006 AA55G00047 AA563G00001 AA57G00047 AA57G00048 AA57G00067 AA57G00085 AA57G00111 AA57G00193
AA57G00216 AA57G00231 AA57G00248 AA57G00432 AA5G00035 AA5G00041 AA5G00058 AA5G00096 AA5G00108 AA5G00143 AA5G00184 AA5G00192 AA5G00196 AA5G00199 AA5G00240 AA5G00289 AA60G00014 AA60G00023 AA60G00060 AA60G00061 AA60G00062 AA60G00063 AA60G00064 AA60G00082 AA60G00096
AA60G00126 AA60G00160 AA60G00193 AA60G00196 AA60G00198 AA60G00203 AA60G00208 AA60G00239 AA60G00248 AA60G00254 AA60G00263 AA61G00098 AA61G00108 AA61G00118 AA61G00123 AA61G00136 AA61G00164 AA61G00174 AA61G00177 AA61G00186 AA61G00198 AA61G00213 AA61G00379 AA61G00385 AA61G00389
AA61G00498 AA61G00532 AA61G00533 AA61G00601 AA61G00645 AA61G00689 AA63G00029 AA65G00081 AA65G00108 AA65G00156 AA65G00157 AA65G00183 AA65G00191 AA65G00217 AA65G00253 AA65G00295 AA65G00313 AA65G00371 AA67G00035 AA68G00025 AA68G00048 AA693G00002 AA69G00047 AA6G00036 AA6G00094
AA6G00095 AA6G00143 AA6G00233 AA6G00308 AA6G00321 AA72G00003 AA731G00001 AA734G00001 AA74G00007 AA74G00009 AA78G00012 AA79G00017 AA79G00026 AA79G00036 AA7G00005 AA7G00131 AA7G00144 AA7G00149 AA81G00016 AA81G00030 AA81G00031 AA81G00060 AA83G00008 AA85G00012 AA87G00029
AA87G00051 AA87G00186 AA87G00192 AA87G00257 AA87G00258 AA87G00312 AA87G00341 AA87G00374 AA89G00002 AA89G00005 AA89G00007 AA89G00011 AA89G00016 AA89G00032 AA89G00051 AA8G00028 AA8G00064 AA8G00088 AA8G00179 AA8G00192 AA8G00207 AA8G00216 AA8G00218 AA8G00257 AA8G00258
AA8G00259 AA8G00266 AA8G00313 AA8G00319 AA90G00044 AA93G00096 AA93G00114 AA93G00115 AA93G00122 AA93G00217 AA93G00231 AA93G00256 AA946G00002 AA94G00008 AA96G00010 AA96G00032 AA96G00087 AA96G00099 AA96G00130 AA97G00019 AA99G00014 AA9G00010 AA9G00014 AA9G00063 AA9G00064
AA9G00095 AA9G00106 AA9G00162 AA9G00184 AA9G00195

Targets with a motif in a conserved element (1817):
AA40G00660, AA71G00015, AA26G00512, AA18G00152, AA7G00067, AA974G00001, AA19G00367, AA46G00135, AA30G00299, AA44G00638, AA4G00300, AA2G00215, AA131G00045, AA76G00005, AA40G00556, AA13G00105, AA90G00033, AA3G00234, AA63G00033, AA31G00322, AA32G00070, AA46G00117, AA454G00003, AA50G00010, AA90G00020,
AA159G00004, AA40G00673, AA218G00003, AA12G00127, AA75G00002, AA10G00390, AA85G00013, AA21G00006, AA150G00002, AA89G00056, AA39G00549, AA26G00700, AA22G00097, AA9G00102, AA32G00068, AA31G00885, AA5G00227, AA53G00919, AA31G00208, AA44G00337, AA31G00026, AA65G00127, AA30G00129, AA32G00485, AA26G00159,
AA20G00132, AA102G00263, AA326G00006, AA39G00042, AA21G00165, AA89G00059, AA53G01406, AA40G00491, AA63G00049, AA61G00685, AA53G00667, AA21G00359, AA8G00137, AA65G00019, AA61G00469, AA54G00414, AA198G00006, AA39G00102, AA31G00281, AA29G00270, AA32G00062, AA40G00270, AA65G00277, AA53G01397, AA18G00005,
AA25G00159, AA121G00002, AA19G00077, AA32G00238, AA26G00150, AA10G00062, AA111G00011, AA32G00833, AA43G00003, AA2G00078, AA102G00178, AA31G00664, AA61G00630, AA10G00483, AA40G00240, AA31G00061, AA44G00434, AA27G00050, AA32G00618, AA53G01381, AA102G00056, AA17G00052, AA19G00293, AA40G00406, AA32G00605,
AA5G00280, AA39G00667, AA5G00239, AA31G00371, AA31G00353, AA26G00121, AA60G00183, AA5G00178, AA2G00037, AA89G00004, AA18G00102, AA26G00419, AA23G00066, AA31G00215, AA21G00483, AA19G00236, AA21G00570, AA32G00959, AA49G00048, AA32G00942, AA25G00015, AA33G00328, AA44G00057, AA98G00016, AA31G00048,
AA198G00033, AA61G00166, AA61G00374, AA14G00010, AA31G00198, AA10G00285, AA44G00180, AA19G00424, AA102G00177, AA20G00033, AA57G00199, AA4G00267, AA39G00666, AA3G00100, AA75G00048, AA26G00145, AA17G00097, AA32G00218, AA78G00037, AA9G00194, AA39G00787, AA30G00146, AA31G00354, AA5G00243, AA93G00124,
AA29G00099, AA15G00256, AA123G00057, AA61G00602, AA32G00021, AA30G00115, AA61G00572, AA44G00444, AA61G00153, AA16G00072, AA39G00779, AA16G00081, AA6G00185, AA74G00002, AA60G00238, AA19G00313, AA139G00004, AA296G00003, AA33G00128, AA29G00039, AA31G00201, AA12G00013, AA62G00029, AA31G00870, AA19G00343,
AA6G00325, AA27G00019, AA65G00282, AA152G00001, AA487G00001, AA474G00001, AA19G00415, AA30G00057, AA30G00128, AA65G00330, AA29G00160, AA18G00159, AA33G00185, AA9G00093, AA10G00496, AA3G00243, AA58G00031, AA29G00313, AA32G00818, AA44G00449, AA40G00220, AA32G00265, AA93G00133, AA29G00333, AA4G00325,
AA99G00008, AA32G00288, AA32G00857, AA6G00292, AA40G00434, AA30G00063, AA32G00349, AA21G00383, AA44G00622, AA26G00805, AA43G00042, AA53G00765, AA46G00058, AA54G00356, AA8G00090, AA32G00180, AA64G00020, AA39G00719, AA5G00135, AA77G00013, AA40G00639, AA23G00103, AA31G00210, AA26G00449, AA32G00221,
AA15G00293, AA53G00062, AA1041G00002, AA336G00003, AA57G00452, AA19G00273, AA57G00004, AA33G00324, AA5G00156, AA87G00159, AA147G00001, AA19G00469, AA56G00038, AA139G00001, AA21G00064, AA26G00032, AA93G00278, AA1G00158, AA116G00001, AA57G00351, AA170G00002, AA29G00075, AA29G00126, AA44G00388, AA39G00603,
AA4G00232, AA118G00008, AA39G00573, AA39G00377, AA32G00545, AA4G00002, AA40G00547, AA54G00239, AA10G00005, AA39G00499, AA56G00037, AA61G00248, AA3G00282, AA30G00123, AA39G00503, AA32G01107, AA26G00361, AA38G00101, AA32G00834, AA4G00118, AA26G00236, AA4G00338, AA93G00250, AA61G00229, AA87G00094,
AA93G00107, AA32G00907, AA42G00035, AA29G00220, AA40G00494, AA14G00103, AA44G00634, AA87G00356, AA22G00052, AA23G00094, AA26G00453, AA10G00182, AA41G00043, AA6G00244, AA29G00294, AA31G00790, AA1035G00001, AA61G00171, AA54G00244, AA21G00569, AA40G00189, AA53G00882, AA39G00117, AA21G00287, AA31G00056,
AA57G00106, AA6G00247, AA39G00416, AA54G00204, AA29G00017, AA65G00152, AA468G00004, AA11G00059, AA625G00002, AA30G00310, AA15G00268, AA96G00056, AA54G00419, AA17G00058, AA102G00219, AA21G00385, AA32G00378, AA61G00351, AA21G00322, AA27G00207, AA123G00112, AA44G00382, AA10G00045, AA7G00049, AA34G00022,
AA44G00570, AA12G00063, AA89G00037, AA62G00066, AA91G00011, AA8G00065, AA21G00147, AA30G00224, AA33G00249, AA44G00349, AA87G00187, AA22G00034, AA31G00183, AA4G00311, AA35G00048, AA32G00215, AA10G00112, AA32G01022, AA29G00183, AA10G00403, AA1036G00004, AA53G01413, AA3G00036, AA33G00032, AA44G00732,
AA69G00013, AA31G00663, AA31G00101, AA31G00739, AA31G00287, AA2G00219, AA61G00502, AA21G00225, AA40G00238, AA28G00001, AA25G00161, AA35G00049, AA39G00768, AA93G00174, AA8G00150, AA26G00763, AA96G00120, AA32G00540, AA31G00062, AA10G00402, AA72G00028, AA32G00214, AA3G00284, AA65G00325, AA53G01424,
AA53G00938, AA102G00274, AA3G00184, AA5G00051, AA92G00007, AA131G00012, AA32G00458, AA123G00155, AA394G00010, AA53G00451, AA12G00102, AA81G00064, AA10G00168, AA54G00342, AA61G00582, AA207G00008, AA96G00110, AA53G00737, AA55G00035, AA33G00315, AA56G00051, AA25G00025, AA21G00269, AA53G00067, AA65G00100,
AA56G00006, AA30G00016, AA6G00172, AA44G00545, AA53G00473, AA40G00477, AA79G00014, AA140G00016, AA102G00223, AA10G00431, AA11G00077, AA32G00991, AA3G00134, AA25G00061, AA40G00029, AA53G00819, AA93G00235, AA32G01137, AA57G00186, AA60G00165, AA87G00229, AA12G00001, AA40G00341, AA40G00212, AA911G00001,
AA32G01004, AA124G00017, AA79G00032, AA45G00023, AA62G00028, AA93G00192, AA17G00092, AA97G00025, AA8G00241, AA4G00198, AA87G00095, AA19G00420, AA53G01178, AA93G00141, AA4G00284, AA44G00547, AA53G00689, AA19G00112, AA15G00023, AA32G00968, AA31G00191, AA26G00534, AA10G00090, AA123G00100, AA62G00030,
AA81G00014, AA4G00196, AA14G00104, AA37G00182, AA21G00390, AA65G00260, AA62G00033, AA10G00328, AA8G00130, AA53G00863, AA51G00018, AA53G01288, AA53G00922, AA40G00627, AA15G00022, AA31G00379, AA3G00175, AA8G00111, AA32G00226, AA40G00054, AA31G00831, AA8G00038, AA32G01185, AA30G00058, AA96G00160,
AA4G00056, AA8G00054, AA32G01121, AA19G00235, AA31G00072, AA10G00438, AA6G00015, AA10G00133, AA57G00356, AA78G00022, AA54G00343, AA62G00032, AA39G00713, AA19G00438, AA53G00994, AA32G00239, AA31G00308, AA38G00012, AA20G00022, AA31G00770, AA31G00578, AA29G00076, AA53G00695, AA60G00262, AA590G00001,
AA20G00090, AA21G00098, AA21G00360, AA21G00253, AA18G00010, AA102G00228, AA50G00030, AA26G00368, AA21G00478, AA58G00014, AA105G00022, AA78G00028, AA50G00062, AA742G00001, AA1G00053, AA44G00608, AA21G00476, AA4G00291, AA539G00002, AA53G01363, AA53G01341, AA32G01021, AA40G00251, AA31G00205, AA101G00004,
AA35G00078, AA31G00302, AA31G00733, AA38G00110, AA14G00033, AA40G00414, AA32G00817, AA53G01404, AA16G00030, AA53G01331, AA53G00857, AA21G00280, AA61G00436, AA19G00315, AA18G00122, AA4G00269, AA21G00211, AA26G00052, AA31G00130, AA53G00732, AA37G00154, AA33G00127, AA53G01335, AA123G00106, AA31G00778,
AA53G01391, AA18G00049, AA60G00148, AA112G00004, AA32G00262, AA33G00009, AA25G00043, AA30G00002, AA119G00002, AA168G00037, AA53G00235, AA2G00210, AA8G00066, AA21G00450, AA39G00266, AA96G00075, AA31G00357, AA31G00823, AA44G00727, AA31G00403, AA4G00314, AA102G00294, AA7G00085, AA37G00053, AA65G00142,
AA31G00231, AA31G00034, AA4G00077, AA4G00175, AA44G00143, AA21G00461, AA19G00363, AA534G00001, AA21G00205, AA3165G00003, AA87G00302, AA32G00255, AA79G00043, AA39G00098, AA21G00146, AA4G00213, AA42G00024, AA54G00404, AA53G00995, AA53G01282, AA53G01105, AA23G00029, AA3G00258, AA447G00006, AA123G00049,
AA61G00536, AA61G00067, AA32G00801, AA61G00066, AA42G00037, AA96G00154, AA31G00161, AA4G00245, AA10G00284, AA26G00702, AA4G00003, AA30G00255, AA44G00198, AA29G00102, AA167G00006, AA77G00037, AA53G00698, AA281G00001, AA32G00570, AA102G00012, AA40G00139, AA10G00071, AA65G00351, AA21G00164, AA380G00002,
AA7G00078, AA47G00021, AA61G00297, AA25G00046, AA55G00009, AA31G00176, AA32G00257, AA102G00230, AA26G00166, AA11G00031, AA53G00941, AA31G00392, AA53G01258, AA26G00040, AA3G00039, AA19G00317, AA30G00350, AA814G00001, AA31G00564, AA21G00239, AA87G00207, AA37G00141, AA26G00788, AA54G00175, AA37G00157,
AA31G00305, AA29G00182, AA29G00089, AA32G00064, AA29G00213, AA29G00245, AA102G00071, AA33G00250, AA62G00031, AA60G00003, AA53G01321, AA33G00223, AA61G00089, AA5G00009, AA102G00088, AA102G00062, AA31G00608, AA44G00149, AA57G00434, AA26G00468, AA39G00263, AA84G00015, AA32G00008, AA5G00165, AA39G00329,
AA53G00657, AA9G00197, AA26G00167, AA87G00091, AA44G00021, AA31G00095, AA31G00883, AA314G00003, AA53G01311, AA42G00015, AA61G00173, AA303G00008, AA10G00337, AA7G00024, AA29G00216, AA25G00056, AA32G00291, AA17G00074, AA54G00300, AA87G00345, AA55G00067, AA31G00436, AA31G00309, AA5G00251, AA53G00930,
AA10G00461, AA29G00214, AA32G01136, AA76G00004, AA108G00005, AA4G00150, AA40G00271, AA87G00150, AA131G00005, AA32G00248, AA8G00321, AA131G00040, AA62G00035, AA13G00038, AA10G00331, AA23G00034, AA8G00008, AA4G00019, AA26G00165, AA53G00917, AA53G00006, AA53G00470, AA53G00065, AA102G00236, AA44G00203,
AA53G01038, AA32G00534, AA17G00090, AA78G00007, AA30G00240, AA105G00036, AA428G00001, AA43G00080, AA717G00001, AA61G00507, AA27G00064, AA14G00003, AA39G00574, AA57G00286, AA21G00154, AA9G00205, AA21G00325, AA35G00079, AA124G00013, AA53G01423, AA40G00126, AA25G00101, AA64G00022, AA136G00002, AA40G00535,
AA33G00235, AA8G00124, AA29G00264, AA31G00233, AA40G00344, AA16G00084, AA26G00605, AA10G00436, AA32G00718, AA188G00002, AA5G00004, AA39G00162, AA786G00001, AA44G00326, AA44G00720, AA40G00328, AA18G00229, AA87G00247, AA44G00705, AA44G00379, AA96G00164, AA53G00671, AA29G00026, AA34G00048, AA21G00100,
AA60G00175, AA295G00003, AA12G00110, AA61G00679, AA32G00816, AA53G01298, AA39G00552, AA53G01175, AA751G00001, AA54G00339, AA44G00636, AA68G00039, AA20G00106, AA112G00003, AA42G00045, AA93G00274, AA39G00441, AA2G00095, AA29G00119, AA32G00969, AA31G00691, AA31G00781, AA65G00023, AA2G00027, AA36G00029,
AA35G00076, AA8G00011, AA53G00450, AA12G00163, AA61G00429, AA10G00155, AA29G00218, AA26G00488, AA31G00431, AA312G00009, AA61G00534, AA108G00002, AA12G00138, AA27G00208, AA31G00474, AA183G00005, AA39G00049, AA19G00333, AA474G00003, AA61G00683, AA40G00340, AA3G00285, AA31G00879, AA32G00029, AA8G00039,
AA54G00274, AA102G00093, AA23G00082, AA64G00008, AA28G00009, AA18G00035, AA26G00517, AA57G00213, AA30G00227, AA118G00054, AA53G01327, AA10G00439, AA5G00010, AA18G00064, AA8G00358, AA26G00235, AA54G00060, AA65G00202, AA29G00319, AA32G00123, AA53G01307, AA33G00073, AA31G00002, AA30G00179, AA52G00057,
AA26G00096, AA31G00466, AA321G00003, AA31G00794, AA50G00024, AA53G00197, AA31G00640, AA30G00086, AA30G00076, AA31G00116, AA318G00007, AA32G01128, AA570G00002, AA1G00125, AA53G00060, AA44G00263, AA61G00500, AA14G00032, AA53G00315, AA25G00045, AA32G01082, AA4G00316, AA40G00537, AA60G00261, AA31G00288,
AA24G00026, AA39G00530, AA107G00003, AA105G00033, AA19G00275, AA60G00291, AA53G00264, AA32G00076, AA40G00648, AA6G00059, AA43G00095, AA40G00089, AA32G00819, AA155G00001, AA26G00356, AA70G00009, AA60G00117, AA31G00627, AA102G00243, AA26G00509, AA74G00031, AA39G00330, AA21G00465, AA10G00400, AA37G00152,
AA44G00007, AA26G00656, AA14G00090, AA312G00001, AA74G00032, AA7G00138, AA15G00145, AA53G00834, AA123G00084, AA37G00198, AA35G00060, AA32G00723, AA53G01303, AA6G00224, AA21G00421, AA26G00664, AA30G00100, AA10G00235, AA54G00303, AA131G00021, AA26G00776, AA6G00050, AA837G00001, AA26G00472, AA46G00166,
AA627G00001, AA12G00097, AA60G00194, AA31G00041, AA87G00166, AA53G01029, AA57G00101, AA19G00174, AA31G00816, AA93G00145, AA44G00637, AA44G00137, AA96G00131, AA39G00217, AA53G00388, AA9G00196, AA40G00482, AA40G00073, AA3G00011, AA12G00058, AA39G00282, AA10G00372, AA26G00464, AA31G00279, AA46G00157,
AA53G01131, AA27G00051, AA57G00037, AA38G00059, AA11G00051, AA46G00189, AA21G00290, AA22G00003, AA10G00408, AA5G00044, AA89G00034, AA61G00221, AA52G00017, AA7G00039, AA58G00013, AA3G00136, AA8G00148, AA3G00082, AA39G00382, AA32G00063, AA30G00275, AA54G00353, AA751G00002, AA7G00079, AA143G00009,
AA65G00296, AA49G00010, AA123G00091, AA641G00001, AA53G01214, AA462G00003, AA44G00578, AA53G00208, AA65G00039, AA44G00597, AA8G00317, AA93G00253, AA26G00173, AA44G00162, AA79G00049, AA31G00865, AA53G01322, AA29G00317, AA53G01037, AA65G00338, AA53G00662, AA15G00303, AA13G00091, AA53G00993, AA32G00024,
AA46G00219, AA93G00099, AA32G00217, AA10G00161, AA10G00297, AA33G00130, AA41G00003, AA33G00015, AA57G00129, AA26G00707, AA63G00010, AA26G00204, AA102G00013, AA38G00007, AA65G00331, AA15G00290, AA53G00316, AA32G00911, AA10G00298, AA44G00350, AA21G00243, AA10G00464, AA53G01075, AA26G00083, AA93G00134,
AA154G00012, AA10G00300, AA57G00349, AA10G00413, AA586G00001, AA32G00284, AA5G00092, AA72G00022, AA10G00017, AA31G00163, AA79G00044, AA53G01076, AA61G00078, AA26G00090, AA44G00415, AA19G00132, AA123G00173, AA15G00324, AA10G00042, AA155G00006, AA10G00427, AA87G00389, AA96G00065, AA123G00098, AA32G01218,
AA39G00226, AA32G00014, AA33G00299, AA37G00156, AA32G00519, AA40G00611, AA30G00175, AA53G00903, AA33G00081, AA32G00840, AA44G00381, AA21G00085, AA32G01086, AA21G00378, AA39G00657, AA53G00870, AA31G00853, AA30G00291, AA44G00433, AA39G00376, AA30G00191, AA43G00123, AA39G00557, AA32G00835, AA10G00088,
AA57G00284, AA15G00035, AA7G00030, AA26G00614, AA39G00798, AA44G00561, AA53G00656, AA11G00146, AA131G00032, AA46G00098, AA35G00057, AA61G00457, AA62G00025, AA4G00252, AA53G00801, AA61G00295, AA32G00229, AA57G00102, AA188G00004, AA18G00230, AA53G01304, AA44G00389, AA40G00475, AA10G00194, AA8G00205,
AA7G00136, AA53G00434, AA61G00454, AA26G00190, AA4G00188, AA72G00014, AA1G00043, AA57G00007, AA32G00740, AA89G00046, AA19G00206, AA54G00422, AA8G00331, AA18G00144, AA20G00131, AA39G00251, AA21G00053, AA26G00744, AA26G00669, AA32G00579, AA48G00019, AA43G00090, AA27G00017, AA14G00077, AA32G00451,
AA61G00135, AA53G00220, AA32G00256, AA29G00139, AA123G00005, AA65G00153, AA636G00001, AA53G00855, AA29G00132, AA61G00578, AA21G00482, AA61G00439, AA53G00992, AA61G00352, AA61G00086, AA30G00319, AA61G00583, AA2G00218, AA29G00086, AA60G00287, AA13G00016, AA31G00834, AA32G00975, AA39G00419, AA39G00626,
AA102G00119, AA40G00197, AA96G00108, AA32G00067, AA57G00362, AA7G00115, AA39G00813, AA15G00323, AA53G00658, AA65G00242, AA53G00069, AA5G00168, AA97G00036, AA184G00004, AA29G00159, AA32G00814, AA8G00052, AA74G00006, AA60G00177, AA96G00021, AA9G00032, AA29G00072, AA2G00146, AA52G00010, AA13G00066,
AA26G00814, AA61G00549, AA20G00081, AA23G00087, AA25G00110, AA54G00383, AA44G00640, AA13G00076, AA32G00002, AA25G00108, AA198G00005, AA15G00266, AA32G00129, AA53G00597, AA3G00138, AA26G00789, AA32G00675, AA60G00290, AA31G00659, AA31G00506, AA182G00001, AA33G00016, AA73G00002, AA53G00064, AA8G00315,
AA65G00358, AA26G00430, AA40G00350, AA40G00517, AA54G00173, AA26G00576, AA26G00195, AA20G00130, AA4G00128, AA39G00386, AA11G00091, AA19G00423, AA54G00123, AA18G00195, AA31G00456, AA15G00272, AA14G00027, AA4G00066, AA62G00036, AA111G00002, AA13G00073, AA4G00272, AA31G00565, AA4G00247, AA32G00065,
AA45G00036, AA19G00408, AA3G00065, AA101G00010, AA10G00253, AA21G00293, AA26G00278, AA26G00122, AA25G00100, AA39G00695, AA10G00343, AA40G00476, AA3G00259, AA53G00519, AA40G00380, AA12G00170, AA4G00191, AA7G00018, AA67G00020, AA54G00203, AA102G00046, AA53G00807, AA18G00127, AA12G00208, AA40G00274,
AA15G00135, AA255G00004, AA561G00001, AA63G00047, AA19G00213, AA87G00069, AA53G01273, AA87G00006, AA53G00572, AA53G00618, AA10G00132, AA4G00209, AA4G00156, AA26G00059, AA44G00451, AA18G00050, AA16G00068, AA60G00026, AA21G00112, AA54G00417, AA10G00339, AA114G00009, AA8G00159, AA44G00299, AA32G00676,
AA7G00090, AA44G00266, AA30G00212, AA29G00170, AA18G00196, AA54G00384, AA96G00090, AA39G00633, AA15G00263, AA57G00333, AA464G00001, AA55G00030, AA26G00508, AA96G00059, AA39G00202, AA26G00151, AA26G00317, AA31G00463, AA96G00109, AA81G00044, AA44G00058, AA30G00365, AA10G00380, AA288G00006, AA31G00073,
AA53G01213, AA32G00537, AA11G00050, AA111G00006, AA7G00089, AA40G00198, AA14G00041, AA68G00053, AA6G00039, AA90G00025, AA21G00369, AA44G00418, AA169G00006, AA33G00142, AA62G00034, AA40G00154, AA32G00967, AA53G00433, AA93G00126, AA6G00127, AA32G00072, AA46G00193, AA65G00165, AA29G00127, AA1399G00001,
AA27G00027, AA31G00351, AA53G01173, AA53G00412, AA215G00004, AA128G00001, AA1G00153, AA31G00164, AA255G00007, AA21G00477, AA44G00447, AA44G00427, AA2G00150, AA32G00095, AA39G00498, AA26G00502, AA53G01379, AA93G00055, AA30G00276, AA46G00067, AA15G00299, AA21G00284, AA46G00091, AA109G00007, AA32G01062,
AA40G00470, AA224G00011, AA156G00001, AA53G00686, AA31G00579, AA44G00635, AA39G00326, AA61G00603, AA55G00065, AA11G00066, AA9G00161, AA44G00364, AA6G00004, AA21G00297, AA61G00564, AA26G00012, AA54G00243, AA7G00065, AA4G00080, AA33G00038, AA25G00055, AA102G00276, AA32G00465, AA35G00001, AA19G00113,
AA255G00002, AA44G00223, AA216G00006, AA8G00093, AA13G00055, AA32G00496, AA44G00701, AA48G00021, AA32G00066, AA32G00316, AA87G00226, AA31G00167, AA1G00067, AA27G00013, AA44G00188, AA40G00273, AA61G00598, AA10G00211, AA53G01062, AA26G00672, AA4G00299, AA32G00527, AA53G01089, AA19G00165, AA4G00078,
AA15G00309, AA4G00097, AA57G00382, AA46G00107, AA15G00154, AA53G01297, AA118G00063, AA53G00775, AA14G00021, AA39G00118, AA15G00028, AA54G00190, AA57G00175, AA6G00255, AA21G00535, AA31G00106, AA31G00462, AA26G00665, AA93G00197, AA36G00015, AA26G00394, AA9G00168, AA18G00199, AA3G00111, AA3G00133,
AA31G00212, AA53G00513, AA10G00465, AA73G00017, AA13G00140, AA54G00273, AA40G00129, AA26G00213, AA15G00042, AA140G00003, AA33G00327, AA74G00027, AA53G01177, AA26G00583, AA5G00093, AA23G00089, AA53G00821, AA32G01106, AA1G00146, AA40G00659, AA63G00011, AA32G00904, AA1178G00001, AA31G00641, AA253G00004,
AA53G00317, AA26G00227, AA26G00089, AA7G00014, AA26G00318, AA30G00109, AA15G00279, AA131G00050, AA32G00071, AA5G00019, AA93G00057, AA4G00307, AA60G00065, AA214G00009, AA26G00288, AA26G00002, AA29G00030, AA30G00204, AA10G00342, AA62G00026, AA4G00024, AA31G00071, AA39G00364, AA21G00129, AA60G00174,
AA10G00147, AA39G00622, AA81G00050, AA228G00010, AA39G00046, AA32G01123, AA7G00102, AA81G00010, AA13G00039, AA39G00805, AA43G00085, AA31G00422, AA39G00643, AA53G00610, AA11G00016, AA87G00033, AA27G00198, AA53G00615, AA46G00006, AA93G00027, AA31G00404, AA36G00063, AA96G00113, AA31G00730, AA26G00761,
AA20G00014, AA65G00146, AA10G00241, AA57G00130, AA74G00013, AA260G00004, AA39G00795, AA70G00027, AA33G00278, AA5G00219, AA54G00368, AA32G00077, AA31G00089, AA44G00593, AA31G00047, AA8G00074, AA16G00065, AA39G00184, AA40G00366, AA37G00193, AA31G00635, AA2G00035, AA44G00568, AA31G00107, AA44G00281,
AA39G00640, AA32G01003, AA26G00101, AA54G00246, AA10G00321, AA14G00022, AA61G00675, AA6G00227, AA18G00214, AA53G00416, AA44G00538, AA32G00471, AA18G00034, AA12G00085, AA31G00020, AA20G00127, AA106G00012, AA29G00254, AA33G00129, AA20G00134, AA68G00029, AA18G00241, AA586G00002, AA61G00085, AA26G00618,
AA32G00530, AA312G00005, AA19G00156, AA2G00226, AA18G00069, AA18G00160, AA8G00289, AA208G00004, AA3G00137, AA77G00023, AA13G00049, AA33G00104, AA53G01063, AA52G00050, AA18G00240, AA31G00437, AA85G00018, AA57G00355, AA32G00597, AA26G00205, AA35G00075, AA17G00126, AA5G00039, AA96G00153, AA31G00860,
AA1G00179, AA102G00041, AA539G00003, AA31G00864, AA25G00160, AA5G00124, AA30G00117, AA18G00162, AA93G00123, AA21G00111, AA54G00224, AA10G00055, AA60G00051, AA87G00010, AA19G00272, AA8G00194, AA53G01261, AA44G00142, AA131G00066, AA8G00310, AA54G00045, AA12G00169, AA6G00323, AA128G00009, AA32G00986,
AA26G00780, AA26G00440, AA27G00006, AA65G00288, AA30G00342, AA40G00382, AA44G00617, AA54G00094, AA32G01168, AA187G00002, AA96G00080, AA61G00538, AA53G00738, AA18G00051, AA61G00336, AA118G00055, AA102G00023, AA44G00611, AA19G00464, AA98G00011, AA123G00053, AA39G00155, AA8G00145, AA21G00464, AA53G00063,
AA33G00236, AA341G00004, AA31G00179, AA26G00615, AA60G00237, AA54G00194, AA430G00001, AA60G00050, AA53G00608, AA53G00066, AA53G01099, AA54G00330, AA53G01330, AA46G00016, AA79G00010, AA30G00273, AA38G00054, AA53G01378, AA483G00005, AA9G00166, AA39G00454, AA65G00091, AA14G00013, AA109G00019, AA32G00653,
AA48G00002, AA25G00165, AA32G00467, AA65G00193, AA34G00038, AA46G00007, AA32G00815, AA61G00125, AA44G00270, AA36G00023, AA57G00131, AA31G00611, AA62G00027, AA12G00075, AA6G00313, AA29G00064, AA26G00463, AA40G00513, AA10G00467, AA26G00233, AA60G00157, AA43G00092, AA5G00049, AA8G00075, AA56G00070,
AA39G00634, AA4G00322, AA31G00421, AA12G00003, AA21G00475, AA3G00237, AA30G00099, AA21G00471, AA4G00275, AA10G00442, AA53G00630, AA1G00079, AA87G00123, AA33G00282, AA44G00650, AA53G01158, AA53G00059, AA7G00031, AA53G00626, AA53G00068, AA33G00123, AA2G00181, AA5G00079, AA54G00106, AA53G00751,
AA320G00006, AA10G00432, AA32G01122, AA35G00071, AA93G00175, AA87G00343, AA61G00394, AA93G00028, AA6G00290, AA13G00131, AA61G00615, AA2G00036, AA35G00070, AA30G00077, AA35G00013, AA8G00115, AA39G00295, AA18G00090, AA14G00018, AA89G00031, AA54G00041, AA46G00130, AA102G00244, AA60G00253, AA21G00321,
AA68G00049, AA4G00129, AA93G00165, AA53G00694, AA21G00018, AA32G00379, AA38G00037, AA166G00013, AA32G00305, AA32G01151, AA33G00033, AA39G00129, AA6G00225, AA26G00675, AA53G00341, AA13G00132, AA11G00005, AA5G00238, AA32G00949, AA53G01305, AA53G00265, AA19G00131, AA35G00074, AA246G00011, AA15G00173,
AA451G00001, AA48G00012, AA123G00129, AA102G00295, AA32G00560, AA53G01386, AA19G00147, AA19G00121, AA4G00136, AA39G00174, AA119G00016, AA31G00407, AA61G00471, AA57G00363, AA26G00349, AA26G00820, AA31G00520, AA26G00258, AA65G00051, AA31G00228, AA8G00204, AA13G00082, AA26G00007, AA7G00006, AA53G01403,
AA32G00069, AA44G00059, AA65G00028, AA21G00533, AA53G01308, AA53G01412, AA27G00028, AA46G00216, AA19G00164, AA110G00001, AA31G00182, AA21G00301, AA56G00066, AA53G00061, AA78G00017, AA119G00022, AA21G00278, AA52G00007, AA44G00267, AA64G00019, AA11G00052, AA157G00002, AA93G00030, AA62G00022, AA53G00210,
AA5G00183, AA13G00028, AA39G00568, AA33G00145, AA19G00079, AA53G00560, AA32G00299, AA2G00047, AA53G01336, AA40G00433, AA25G00040, AA32G01188, AA32G00327, AA29G00281, AA30G00309, AA37G00036, AA136G00010

Regulon: AA31G00078 targets
